MapMan bin: Lipid metabolism > sphingolipid biosynthesis > serine C-palmitoyltransferase complex > catalytic subunit LCB1
Species: Oryza sativa ssp. japonica
Database: MapMan bin assignment (PLAZA 5.0)
Identifier: 5.4.1.1
Parent bin: Lipid metabolism > sphingolipid biosynthesis > serine C-palmitoyltransferase complex

Genes assigned to this bin (3):
- LOC4331075 (long chain base biosynthesis protein 1b-like)
- LOC4332274 (long chain base biosynthesis protein 1a-like)
- LOC4348231 (long chain base biosynthesis protein 1c-like)
